Biosynthesis of maresin-like SPMs

Organism: Canis familiaris
Source: Reactome R-CFA-9027307; GO: long-chain fatty acid biosynthetic process (GO:0042759)

Inferred computationally, by protein orthology, from the curated human pathway; names of forms and residue numbers follow that pathway's proteins.

PMID: 19138453, 22374140, 21839062, 17476353, 21112969, 28630109, 19965612, 25200603

Part of: Biosynthesis of maresins

Steps, following the curated links (steps without a link are placed after those that make their inputs):

(1) CYPs hydroxylate DHA to 14(R)-HDHA
Reaction: DHA + H+ + O2 + NADPH => 14(R)-HDHA + H2O + NADP+
Location: cytosol
Catalysed by: CYP1A2,2C8,2C9,2D6,2E1,3A4 [endoplasmic reticulum membrane], monooxygenase activity
Where:
  DHA = (4Z,7Z,10Z,13Z,16Z,19Z)-docosahexaenoate
  14(R)-HDHA = (14R)-HDoHE(1-)
  CYP1A2,2C8,2C9,2D6,2E1,3A4 = any of CYP2D6 (CYP2D15), CYP2E1, Homologues of CYP3A4
  Homologues of CYP3A4 = any of CYP3A4 (CYP3A26), CYP3A4 (LOC119876349), CYP3A4 (LOC119868939), CYP3A4 (CYP3A12)
PMID: 25200603
Followed by: step 2

(2) CYP2E1 oxidises 14(R)-HDHA to 14(R),21(R)-diHDHA and 14(R),21(S)-diHDHA
Reaction: 14(R)-HDHA + H+ + O2 + NADPH => H2O + NADP+ + 14(R),21(S/R)-diHDHA
Location: cytosol
Catalysed by: CYP2E1 [endoplasmic reticulum membrane], monooxygenase activity
Where:
  14(R),21(S/R)-diHDHA = any of 14(R),21(S)-diHDHA, 14(R),21(R)-diHDHA
  14(R),21(S)-diHDHA = (4Z,7Z,10Z,12E,14R,16Z,19Z,21S)-dihydroxydocosahexaenoate
  14(R),21(R)-diHDHA = (4Z,7Z,10Z,12E,14R,16Z,19Z,21R)-dihydroxydocosahexaenoate
PMID: 19965612, 20631419, 8509425

(3) CYP2E1 oxidises 14(S)-HDHA to 14(S),21(R)-diHDHA and 14(S),21(S)-diHDHA
Reaction: H+ + 14(S)-HDHA + O2 + NADPH => H2O + 14(S),21(S/R)-diHDHA + NADP+
Location: cytosol
Catalysed by: CYP2E1 [endoplasmic reticulum membrane], monooxygenase activity
Where:
  14(S)-HDHA = (14S)-HDoHE(1-)
  14(S),21(S/R)-diHDHA = any of 14(S),21(S)-diHDHA, 14(S),21(R)-diHDHA
  14(S),21(S)-diHDHA = (4Z,7Z,10Z,12E,14S,16Z,19Z,21S)-dihydroxydocosahexaenoate
  14(S),21(R)-diHDHA = (4Z,7Z,10Z,12E,14S,16Z,19Z,21R)-dihydroxydocosahexaenoate
PMID: 21839062, 21112969, 15501429, 19965612, 8509425

Genes (6): CYP2D15, CYP2E1, CYP3A12, CYP3A26, LOC119868939, LOC119876349